Protein lipoylation via endogenous pathway in Pseudomyxococcus hansupus

Class: Protein modification. Proteins placed by automatic annotation (unreviewed entries).

Sub-pathway: protein N(6)-(lipoyl)lysine from octanoyl-[acyl-carrier-protein]
Step 1 of 2: lipoyl(octanoyl) transferase (EC 2.3.1.181). Genes: lipB (A176_002686, A0A0H4WSH8)
  octanoyl-[ACP] + L-lysyl-[protein] = N(6)-octanoyl-L-lysyl-[protein] + holo-[ACP] + H(+) [RHEA:17665]
Step 2 of 2: lipoyl synthase (EC 2.8.1.8). Genes: lipA (A176_002683, A0A0H4WQG9)
  [[Fe-S] cluster scaffold protein carrying a second [4Fe-4S](2+) cluster] + N(6)-octanoyl-L-lysyl-[protein] + 2 oxidized [2Fe-2S]-[ferredoxin] + 2 S-adenosyl-L-methionine + 4 H(+) = [[Fe-S] cluster scaffold protein] + N(6)-[(R)-dihydrolipoyl]-L-lysyl-[protein] + 4 Fe(3+) + 2 hydrogen sulfide + 2 5'-deoxyadenosine + 2 L-methionine + 2 reduced [2Fe-2S]-[ferredoxin] [RHEA:16585]
